# Oxidative phosphorylation - Cellulomonas flavigena
KEGG pathway cfl00190
Organism: Cellulomonas flavigena (Prokaryotes > Bacteria > Actinomycetota > Cellulomonas)
Derived from the reference map by orthology, which does not show that the pathway is active here.
Class: Metabolism > Energy metabolism

Reactions
- Succinate + Quinone => Fumarate + Hydroquinone. Quinone + Succinate <=> Hydroquinone + Fumarate (R02164, EC 1.3.5.1). Catalysed by succinate dehydrogenase flavoprotein subunit: Cfla_1015, Cfla_1917; succinate dehydrogenase iron-sulfur subunit: Cfla_1014, Cfla_1916; succinate dehydrogenase cytochrome b subunit: Cfla_1017, Cfla_1918; succinate dehydrogenase membrane anchor subunit: Cfla_1016.
- Ubiquinone + NADH + H+ => Ubiquinol + NAD+. Ubiquinone + NADH + H+ + 4 H+ <=> Ubiquinol + NAD+ + 4 H+ (R11945, EC 7.1.1.2). Catalysed by NADH-quinone oxidoreductase subunit A: Cfla_2716; NADH-quinone oxidoreductase subunit B: Cfla_2715; NADH-quinone oxidoreductase subunit C: Cfla_2714; NADH-quinone oxidoreductase subunit D: Cfla_2713; NADH-quinone oxidoreductase subunit E: Cfla_2712; NADH-quinone oxidoreductase subunit F: Cfla_2711; NADH-quinone oxidoreductase subunit G: Cfla_2710; NADH-quinone oxidoreductase subunit H: Cfla_2709; NADH-quinone oxidoreductase subunit I: Cfla_2708; NADH-quinone oxidoreductase subunit J: Cfla_2707; NADH-quinone oxidoreductase subunit K: Cfla_2706; NADH-quinone oxidoreductase subunit L: Cfla_2705; NADH-quinone oxidoreductase subunit M: Cfla_2704; NADH-quinone oxidoreductase subunit N: Cfla_2703.

Other genes on the map
- Cfla_2285: cytochrome bd ubiquinol oxidase subunit I [K00425; EC 7.1.1.7]
- Cfla_2286: cytochrome d ubiquinol oxidase, subunit II [K00426; EC 7.1.1.7]
- Cfla_2815: Polyphosphate kinase [K00937; EC 2.7.4.1]
- Cfla_0622: Inorganic diphosphatase [K01507; EC 3.6.1.1]
- Cfla_1066: F-type H+-transporting ATPase subunit a [K02108]
- Cfla_1068: F-type H+-transporting ATPase subunit b [K02109]
- Cfla_1067: F-type H+-transporting ATPase subunit c [K02110]
- Cfla_1070: ATP synthase F1, alpha subunit [K02111; EC 7.1.2.2, 7.2.2.1]
- Cfla_1072: ATP synthase F1, beta subunit [K02112; EC 7.1.2.2, 7.2.2.1]
- Cfla_1069: F-type H+-transporting ATPase subunit delta [K02113]
- Cfla_1073: F-type H+-transporting ATPase subunit epsilon [K02114]
- Cfla_1071: F-type H+-transporting ATPase subunit gamma [K02115]
- Cfla_1933: protoheme IX farnesyltransferase [K02257; EC 2.5.1.141]
- Cfla_1666: cytochrome oxidase assembly [K02259; EC 1.17.99.9]
- Cfla_2081: cytochrome c oxidase, subunit I [K02274; EC 7.1.1.9]
- Cfla_2082: cytochrome c oxidase, subunit II [K02275; EC 7.1.1.9]
- Cfla_2075: Cytochrome-c oxidase [K02276; EC 7.1.1.9]
- Cfla_0916: FAD-dependent pyridine nucleotide-disulfide oxidoreductase [K03885; EC 1.6.5.9]
- Cfla_2076: cytochrome c class I [K03889; EC 7.1.1.8]
- Cfla_2077: Rieske (2Fe-2S) iron-sulfur domain protein [K03890; EC 7.1.1.8]
- Cfla_2078: Cytochrome b/b6 domain protein [K03891; EC 7.1.1.8]
- Cfla_2080: conserved hypothetical protein [K27109; EC 7.1.1.9]

Modules complete in this genome
- NADH:quinone oxidoreductase, prokaryotes (M00144)
- Succinate dehydrogenase, prokaryotes (M00149)
- Cytochrome bc1 complex respiratory unit (M00151)
- Cytochrome c oxidase, prokaryotes (M00155)
- F-type ATPase, prokaryotes and chloroplasts (M00157)
